Proteasome - Tetrahymena thermophila
KEGG pathway tet03050
Organism: Tetrahymena thermophila (Eukaryotes > Protists > Alveolates > Ciliates)
Derived from the reference map by orthology, which does not show that the pathway is active here.
Class: Genetic Information Processing > Folding, sorting and degradation

The proteasome is a protein-destroying apparatus involved in many essential cellular functions, such as regulation of cell cycle, cell differentiation, signal transduction pathways, antigen processing for appropriate immune responses, stress signaling, inflammatory responses, and apoptosis. It is capable of degrading a variety of cellular proteins in a rapid and timely fashion and most substrate proteins are modified by ubiquitin before their degradation by the proteasome. The proteasome is a large protein complex consisting of a proteolytic core called the 20S particle and ancillary factors that regulate its activity in various ways. The most common form is the 26S proteasome containing one 20S core particle and two 19S regulatory particles that enable the proteasome to degrade ubiquitinated proteins by an ATP-dependent mechanism. Another form is the immunoproteasome containing two 11S regulatory particles, PA28 alpha and PA28 beta, which are induced by interferon gamma under the conditions of intensified immune response. Other regulatory particles include PA28 gamma and PA200. Although PA28 gamma also belongs to a family of activators of the 20S proteasome, it is localized within the nucleus and forms a homoheptamer. PA28 gamma has been implicated in the regulation of cell cycle progression and apoptosis. PA200 has been identified as a large nuclear protein that stimulates proteasomal hydrolysis of peptides.

## Genes
TTHERM_00446090: 26S proteasome non-ATPase regulatory subunit 3, putative [K03033]
TTHERM_00188860: 26S proteasome non-ATPase regulatory subunit 9, putative [K06693]
TTHERM_00578940: 26S proteasome non-ATPase regulatory subunit [K03035]
TTHERM_00378970: 26S proteasome non-ATPase regulatory subunit [K03036]
TTHERM_00191240: 26S proteasome non-ATPase regulatory subunit 6 [K03037]
TTHERM_00267990: 26S proteasome regulatory particle non-ATPase subunit [K03038]
TTHERM_00388440: 26S proteasome non-ATPase regulatory subunit [K03039]
TTHERM_00049450: Mov34/MPN/PAD-1 family: proteasomal regulatory protein rpn11 and signalosome complex protein [K03030]
TTHERM_00476810: Mov34/MPN/PAD-1 family: proteasomal regulatory protein rpn11 and signalosome complex protein [K03030]
TTHERM_00649110: 26S proteasome non-ATPase regulatory subunit 8 [K03031]
TTHERM_00227230: DSS1/SEM1 family protein [K10881]
TTHERM_00471830: ubiquitin interaction motif protein [K03029]
TTHERM_00339610: 26S proteasome regulatory subunit [K03028]
TTHERM_00442210: 26S proteasome regulatory complex, subunit RPN2 [K03032]
TTHERM_01005130: ubiquitin carboxy-terminal hydrolase 37 receptor-binding site protein [K06691]
TTHERM_00279670: 26S proteasome regulatory subunit [K03061]
TTHERM_001014659: 26S proteasome regulatory complex ATPase RPT2 [K03062]
TTHERM_00551090: 26S proteasome ATPase regulatory subunit 6 [K03066]
TTHERM_00469100: 26S proteasome regulatory ATPase subunit 10B [K03064]
TTHERM_00136360: 26S protease regulatory subunit 6A [K03065]
TTHERM_00068110: 26S protease regulatory subunit 6B [K03063]
TTHERM_00106960: proteasome subunit alpha type protein [K02730; EC 3.4.25.1]
TTHERM_01050690: proteasome subunit alpha type protein [K02728; EC 3.4.25.1]
TTHERM_00666560: proteasome subunit alpha type protein [K02731; EC 3.4.25.1]
TTHERM_00043880: proteasome subunit alpha type protein [K02729; EC 3.4.25.1]
TTHERM_00158210: proteasome subunit alpha type protein [K02725; EC 3.4.25.1]
TTHERM_00487110: proteasome subunit alpha type protein [K02727; EC 3.4.25.1]
TTHERM_00030440: proteasome subunit beta type protein [K02738; EC 3.4.25.1]
TTHERM_00633530: proteasome subunit beta type protein [K02739; EC 3.4.25.1]
TTHERM_00316530: proteasome subunit beta type protein [K02735; EC 3.4.25.1]
TTHERM_00147560: proteasome subunit beta type protein [K02734; EC 3.4.25.1]
TTHERM_00379050: proteasome subunit beta type protein [K02737; EC 3.4.25.1]
TTHERM_00470650: proteasome subunit beta type protein [K02732; EC 3.4.25.1]
TTHERM_00548160: proteasome subunit beta type protein [K02736; EC 3.4.25.1]
TTHERM_00446520: proteasome maturation factor UMP1 [K11599]
